A KEGG organism pathway
Organism: Tateyamaria omphalii (Prokaryotes > Bacteria > Alphaproteobacteria > Tateyamaria)
Projected from a reference pathway through KEGG orthologs, so not all of it need apply to this organism.

Reaction sequence 1
1. GTP => (8S)-3',8-Cyclo-7,8-dihydroguanosine 5'-triphosphate. GTP + S-Adenosyl-L-methionine + Reduced acceptor <=> (8S)-3',8-Cyclo-7,8-dihydroguanosine 5'-triphosphate + 5'-Deoxyadenosine + L-Methionine + Acceptor (R09394, EC 4.1.99.22). Catalysed by GTP 3',8-cyclase: BWR18_08890.
2. (8S)-3',8-Cyclo-7,8-dihydroguanosine 5'-triphosphate => Precursor Z. (8S)-3',8-Cyclo-7,8-dihydroguanosine 5'-triphosphate + H2O <=> Precursor Z + Diphosphate (R11372, EC 4.6.1.17). Catalysed by cyclic pyranopterin monophosphate synthase: BWR18_08310.
3. Precursor Z => Molybdopterin. Precursor Z + 2 Thiocarboxy-[sulfur-carrier protein] <=> Molybdopterin + 2 Sulfur-carrier protein (R09395, EC 2.8.1.12). Catalysed by molybdopterin synthase catalytic subunit: BWR18_12010.
4. Molybdopterin => Adenylated molybdopterin. ATP + Molybdopterin <=> Diphosphate + Adenylated molybdopterin (R09726, EC 2.7.7.75). Catalysed by molybdopterin adenylyltransferase: BWR18_11900.
5. Adenylated molybdopterin => Molybdoenzyme molybdenum cofactor. Adenylated molybdopterin + Molybdate <=> Molybdoenzyme molybdenum cofactor + AMP + H2O (R09735, EC 2.10.1.1). Catalysed by molybdopterin molybdotransferase: BWR18_11810.

Reaction sequence 2 (genes listed for only part of it)
1. GTP => Formamidopyrimidine nucleoside triphosphate. GTP + H2O <=> Formamidopyrimidine nucleoside triphosphate (R00428, EC 3.5.4.16). Catalysed by GTP cyclohydrolase IB: BWR18_04890.
2. Formamidopyrimidine nucleoside triphosphate => 2,5-Diaminopyrimidine nucleoside triphosphate. Formamidopyrimidine nucleoside triphosphate + H2O <=> 2,5-Diaminopyrimidine nucleoside triphosphate + Formate (R05046, EC 3.5.4.16). Catalysed by GTP cyclohydrolase IB: BWR18_04890.
3. 2,5-Diaminopyrimidine nucleoside triphosphate <=> 2,5-Diamino-6-(5'-triphosphoryl-3',4'-trihydroxy-2'-oxopentyl)-amino-4-oxopyrimidine (R05048, EC 3.5.4.16). Catalysed by GTP cyclohydrolase IB: BWR18_04890.
4. 2,5-Diamino-6-(5'-triphosphoryl-3',4'-trihydroxy-2'-oxopentyl)-amino-4-oxopyrimidine => 7,8-Dihydroneopterin 3'-triphosphate. 7,8-Dihydroneopterin 3'-triphosphate + H2O <=> 2,5-Diamino-6-(5'-triphosphoryl-3',4'-trihydroxy-2'-oxopentyl)-amino-4-oxopyrimidine (R04639, EC 3.5.4.16). Catalysed by GTP cyclohydrolase IB: BWR18_04890.
5. 7,8-Dihydroneopterin 3'-triphosphate => Dihydroneopterin phosphate. Reaction R04638. No gene is listed for this step.
6. Dihydroneopterin phosphate => 7,8-Dihydroneopterin. Reaction R04621. No gene is listed for this step.
7. 7,8-Dihydroneopterin => 6-(Hydroxymethyl)-7,8-dihydropterin. 7,8-Dihydroneopterin <=> Glycolaldehyde + 6-(Hydroxymethyl)-7,8-dihydropterin (R03504, EC 4.1.2.25). Catalysed by 7,8-dihydroneopterin aldolase/epimerase/oxygenase: BWR18_04950.
8. 6-(Hydroxymethyl)-7,8-dihydropterin => 6-Hydroxymethyl-7,8-dihydropterin diphosphate. ATP + 6-(Hydroxymethyl)-7,8-dihydropterin <=> AMP + 6-Hydroxymethyl-7,8-dihydropterin diphosphate (R03503, EC 2.7.6.3). Catalysed by 2-amino-4-hydroxy-6-hydroxymethyldihydropteridine diphosphokinase: BWR18_13665.
9. From the product of step 7: 6-(Hydroxymethyl)-7,8-dihydropterin => Dihydropteroate. 6-(Hydroxymethyl)-7,8-dihydropterin + 4-Aminobenzoate <=> Dihydropteroate + H2O (R03066, EC 2.5.1.15). Catalysed by dihydropteroate synthase: BWR18_04955.
10. From the product of step 8: 6-Hydroxymethyl-7,8-dihydropterin diphosphate => Dihydropteroate. 6-Hydroxymethyl-7,8-dihydropterin diphosphate + 4-Aminobenzoate <=> Diphosphate + Dihydropteroate (R03067, EC 2.5.1.15). Catalysed by dihydropteroate synthase: BWR18_04955.
11. Dihydropteroate => Dihydrofolate. ATP + Dihydropteroate + L-Glutamate <=> ADP + Orthophosphate + Dihydrofolate (R02237, EC 6.3.2.12, 6.3.2.17). Catalysed by dihydrofolate synthase / folylpolyglutamate synthase: BWR18_17070.
12. Dihydrofolate <=> Tetrahydrofolate. Reaction R00936 or R00939. No gene is listed for this step.

Further reactions
* GTP => 2,5-Diamino-6-(5-phospho-D-ribosylamino)pyrimidin-4(3H)-one. GTP + 4 H2O <=> Formate + 2,5-Diamino-6-(5-phospho-D-ribosylamino)pyrimidin-4(3H)-one + 2 Orthophosphate (R00425, EC 3.5.4.25). Catalysed by GTP cyclohydrolase II: BWR18_15730; 3,4-dihydroxy 2-butanone 4-phosphate synthase / GTP cyclohydrolase II: BWR18_12125.
* 7-Cyano-7-carbaguanine => 7-Aminomethyl-7-carbaguanine. 7-Aminomethyl-7-carbaguanine + 2 NADP+ <=> 7-Cyano-7-carbaguanine + 2 NADPH + 2 H+ (R07605, EC 1.7.1.13). Catalysed by 7-cyano-7-deazaguanine reductase: BWR18_13165.
* 7,8-Dihydroneopterin => 7,8-Dihydroxanthopterin. 7,8-Dihydroneopterin + Oxygen <=> 7,8-Dihydroxanthopterin + Formate + Glycolaldehyde (R11037, EC 1.13.11.81). Catalysed by 7,8-dihydroneopterin aldolase/epimerase/oxygenase: BWR18_04950.
* 7,8-Dihydroneopterin <=> 7,8-Dihydromonapterin (R11073, EC 5.1.99.8). Catalysed by 7,8-dihydroneopterin aldolase/epimerase/oxygenase: BWR18_04950.
* Tetrahydrofolate <=> THF-L-glutamate. ATP + Tetrahydrofolate + L-Glutamate <=> ADP + Orthophosphate + THF-L-glutamate (R00942, EC 6.3.2.17). Catalysed by dihydrofolate synthase / folylpolyglutamate synthase: BWR18_17070.
* 4a-Hydroxytetrahydrobiopterin => Dihydrobiopterin. 4a-Hydroxytetrahydrobiopterin <=> Dihydrobiopterin + H2O (R04734, EC 4.2.1.96). Catalysed by 4a-hydroxytetrahydrobiopterin dehydratase: BWR18_14880.
* Molybdoenzyme molybdenum cofactor => Guanylyl molybdenum cofactor. Molybdoenzyme molybdenum cofactor + GTP <=> Guanylyl molybdenum cofactor + Diphosphate (R11581, EC 2.7.7.77). Catalysed by molybdenum cofactor guanylyltransferase: BWR18_11825.
* Molybdoenzyme molybdenum cofactor => Cytidylyl molybdenum cofactor. Molybdoenzyme molybdenum cofactor + CTP <=> Cytidylyl molybdenum cofactor + Diphosphate (R11582, EC 2.7.7.76). Catalysed by molybdenum cofactor cytidylyltransferase: BWR18_05500, BWR18_06030.
* THF-polyglutamate <=> THF-polyglutamate. ATP + THF-polyglutamate(n) + L-Glutamate <=> ADP + Orthophosphate + THF-polyglutamate(n+1) (R04241, EC 6.3.2.17). Catalysed by dihydrofolate synthase / folylpolyglutamate synthase: BWR18_17070.

Name of this pathway: Folate biosynthesis - Tateyamaria omphalii
KEGG pathway tom00790
Class: Metabolism > Metabolism of cofactors and vitamins

Modules complete in this genome
* Molybdenum cofactor biosynthesis, GTP => molybdenum cofactor (M00880)
